Organism: Propioniferax innocua. Proteins placed by automatic annotation (unreviewed entries).

Sub-pathway: (S)-dihydroorotate from bicarbonate
Step 1 of 3: carbamoyl-phosphate synthase (glutamine-hydrolyzing) (EC 6.3.5.5); glutaminase (EC 3.5.1.2). Genes: carA (FB460_0074, A0A542ZPM2)
  hydrogencarbonate + L-glutamine + 2 ATP + H2O = carbamoyl phosphate + L-glutamate + 2 ADP + phosphate + 2 H(+) [RHEA:18633]
  L-glutamine + H2O = L-glutamate + NH4(+) [RHEA:15889]
Step 1 of 3: carbamoyl-phosphate synthase (glutamine-hydrolyzing) (EC 6.3.5.5); carbamoyl-phosphate synthase (ammonia) (EC 6.3.4.16). Genes: carB (FB460_0075, A0A542ZPL3)
  hydrogencarbonate + L-glutamine + 2 ATP + H2O = carbamoyl phosphate + L-glutamate + 2 ADP + phosphate + 2 H(+) [RHEA:18633]
  hydrogencarbonate + NH4(+) + 2 ATP = carbamoyl phosphate + 2 ADP + phosphate + 2 H(+) [RHEA:18029]
Step 2 of 3: aspartate carbamoyltransferase (EC 2.1.3.2). Genes: pyrB (FB460_0761, A0A542ZRL2)
  carbamoyl phosphate + L-aspartate = N-carbamoyl-L-aspartate + phosphate + H(+) [RHEA:20013]
Step 3 of 3: dihydroorotase (EC 3.5.2.3). Genes: pyrC (FB460_0762, A0A542ZRI0)
  (S)-dihydroorotate + H2O = N-carbamoyl-L-aspartate + H(+) [RHEA:24296]

Sub-pathway: orotate from (S)-dihydroorotate (quinone route)
Step 1 of 1: dihydroorotate dehydrogenase (quinone) (EC 1.3.5.2). Genes: pyrD (FB460_0076, A0A542ZPK9)
  (S)-dihydroorotate + a quinone = orotate + a quinol [RHEA:30187]

Sub-pathway: UMP from orotate
Step 1 of 2: orotate phosphoribosyltransferase (EC 2.4.2.10). Genes: pyrE (FB460_2172, A0A542ZDD9)
  orotidine 5'-phosphate + diphosphate = orotate + 5-phospho-alpha-D-ribose 1-diphosphate [RHEA:10380]
Step 2 of 2: orotidine-5'-phosphate decarboxylase (EC 4.1.1.23). Genes: FB460_0077 (A0A542ZPV9)
  orotidine 5'-phosphate + H(+) = UMP + CO2 [RHEA:11596]

Not placed at a step:
Other members. Genes: FB460_2547 (A0A542Z7G7)

Pathway: UMP biosynthesis via de novo pathway (pyrimidine metabolism) in Propioniferax innocua.
